Pathway: Caffeine metabolism - Daphnia pulex (common water flea)
KEGG pathway dpx00232
Organism: Daphnia pulex (common water flea) (Eukaryotes > Animals > other Arthropods > Crustaceans)
Genes are placed on KEGG's reference pathway by orthology. The organism may not use every step.
Class: Metabolism > Biosynthesis of other secondary metabolites

Reactions
* 1-Methylxanthine => 1-Methyluric acid. 1-Methylxanthine + H2O + Oxygen <=> 1-Methyluric acid + Hydrogen peroxide (R07942, EC 1.17.3.2). Catalysed by xanthine dehydrogenase/oxidase: DAPPUDRAFT_303976, DAPPUDRAFT_308494, DAPPUDRAFT_313254.
* 1,3,7-Trimethyluric acid => 3,6,8-Trimethylallantoin. 1,3,7-Trimethyluric acid + Oxygen + 2 H2O <=> 3,6,8-Trimethylallantoin + CO2 + Hydrogen peroxide (R07981, EC 1.7.3.3). Catalysed by urate oxidase: DAPPUDRAFT_233847.
* 1,7-Dimethylxanthine => 1,7-Dimethyluric acid. 1,7-Dimethylxanthine + Oxygen + H2O <=> 1,7-Dimethyluric acid + Hydrogen peroxide (R07977, EC 1.17.3.2). Catalysed by xanthine dehydrogenase/oxidase: DAPPUDRAFT_303976, DAPPUDRAFT_308494, DAPPUDRAFT_313254.
* Theobromine => 3,7-Dimethyluric acid. Theobromine + H2O + Oxygen <=> 3,7-Dimethyluric acid + Hydrogen peroxide (R07978, EC 1.17.3.2). Catalysed by xanthine dehydrogenase/oxidase: DAPPUDRAFT_303976, DAPPUDRAFT_308494, DAPPUDRAFT_313254.
* 7-Methylxanthine => 7-Methyluric acid. 7-Methylxanthine + Oxygen + H2O <=> 7-Methyluric acid + Hydrogen peroxide (R07979, EC 1.17.3.2). Catalysed by xanthine dehydrogenase/oxidase: DAPPUDRAFT_303976, DAPPUDRAFT_308494, DAPPUDRAFT_313254.
